Riboflavin biosynthesis in Robinsoniella peoriensis

Class: Cofactor biosynthesis. Proteins placed by automatic annotation (unreviewed entries).

Sub-pathway: 2-hydroxy-3-oxobutyl phosphate from D-ribulose 5-phosphate
Step 1 of 1: 3,4-dihydroxy-2-butanone-4-phosphate synthase (EC 4.1.99.12); GTP cyclohydrolase II (EC 3.5.4.25). Genes: ribBA (DSM106044_01390, A0A4U8Q9K3)
  D-ribulose 5-phosphate = (2S)-2-hydroxy-3-oxobutyl phosphate + formate + H(+) [RHEA:18457]
  GTP + 4 H2O = 2,5-diamino-6-hydroxy-4-(5-phosphoribosylamino)-pyrimidine + formate + 2 phosphate + 3 H(+) [RHEA:23704]

Sub-pathway: 5-amino-6-(D-ribitylamino)uracil from GTP
Step 2 of 4: diaminohydroxyphosphoribosylaminopyrimidine deaminase (EC 3.5.4.26); 5-amino-6-(5-phosphoribosylamino)uracil reductase (EC 1.1.1.193). Genes: ribD (DSM106044_01388, A0A4U8QBM5)
  2,5-diamino-6-hydroxy-4-(5-phosphoribosylamino)-pyrimidine + H2O + H(+) = 5-amino-6-(5-phospho-D-ribosylamino)uracil + NH4(+) [RHEA:21868]
  5-amino-6-(5-phospho-D-ribitylamino)uracil + NADP(+) = 5-amino-6-(5-phospho-D-ribosylamino)uracil + NADPH + H(+) [RHEA:17845]

Sub-pathway: riboflavin from 2-hydroxy-3-oxobutyl phosphate and 5-amino-6-(D-ribitylamino)uracil
Step 1 of 2: 6,7-dimethyl-8-ribityllumazine synthase (EC 2.5.1.78). Genes: ribH (DSM106044_01391, A0A4U8QKW2)
  (2S)-2-hydroxy-3-oxobutyl phosphate + 5-amino-6-(D-ribitylamino)uracil = 6,7-dimethyl-8-(1-D-ribityl)lumazine + phosphate + 2 H2O + H(+) [RHEA:26152]
